Nitrotoluene degradation - Methanothermobacter wolfeii
KEGG pathway mwo00633
Organism: Methanothermobacter wolfeii (Prokaryotes > Archaea > Methanobacteriota > Methanothermobacter)
Genes are placed on KEGG's reference pathway by orthology. The organism may not use every step.
Class: Metabolism > Xenobiotics biodegradation and metabolism

Reactions
  2,4-Diamino-6-nitrotoluene <=> 2,4-Diamino-6-hydroxylaminotoluene (R08034, EC 1.2.7.1). Catalysed by pyruvate ferredoxin oxidoreductase alpha subunit: porA (MWSIV6_0279); pyruvate ferredoxin oxidoreductase beta subunit: porB (MWSIV6_0278); pyruvate ferredoxin oxidoreductase delta subunit: porD (MWSIV6_0280); pyruvate ferredoxin oxidoreductase gamma subunit: porC (MWSIV6_0281); anaerobic carbon-monoxide dehydrogenase iron sulfur subunit: MWSIV6_0277, MWSIV6_0985, MWSIV6_0276.

Compounds on the reference map, across all species
4-Cresol; (S)-Methylmalonate semialdehyde; 2,4-Dinitrotoluene; 2,4-Diaminotoluene; Trinitrotoluene; 4-Hydroxylamino-2,6-dinitrotoluene; 2-Hydroxylamino-4,6-dinitrotoluene; 4-Amino-2,6-dinitrotoluene; 2-Amino-4,6-dinitrotoluene; 2,4-Diamino-6-nitrotoluene; 2,6-Diamino-4-nitrotoluene; 2-Amino-4-nitrotoluene; 2,4-Diamino-6-hydroxylaminotoluene; 2,4,6-Triaminotoluene; 2,4,6-Trihydroxytoluene; 2,4-Dihydroxylamino-6-nitrotoluene; 4-Amino-2-hydroxylamino-6-nitrotoluene; 4,4',6,6'-Tetranitro-2,2'-azoxytoluene; 2,4',6,6'-Tetranitro-2',4-azoxytoluene; 2,2',6,6'-Tetranitro-4,4'-azoxytoluene; 2-Amino-5-hydroxyl-4-hydroxylamino-6-nitrotoluene; 4-Acetamido-2-amino-6-nitrotoluene; 4-Methyl-5-nitrocatechol; 2-Hydroxy-5-methylquinone; 2,4,5-Trihydroxytoluene; cis,cis-2,4-Dihydroxy-5-methyl-6-oxo-2,4-hexadienoate; 4-Amino-2-nitrotoluene

Related pathways
  Valine, leucine and isoleucine degradation
